AGORA2 Bacteroides fragilis ERR1022457: genome-scale metabolic model of Bacteroides fragilis ERR1022457 (version 2.01)
AGORA2 reconstructs the metabolism of human-associated microbes: drafts from KBase/ModelSEED refined with the DEMETER pipeline (Heinken et al. 2023, PMID 36658342).

The model has 1370 reactions, 1229 metabolites and 727 genes. Metabolites by compartment: cytosol 931, extracellular space 149, periplasm 149.

Subsystems (reactions, genes):
- Transport, periplasmatic: 287, 0
- Exchange/demand reaction: 157, 104
- Glycerophospholipid metabolism: 112, 23
- Fatty acid synthesis: 110, 16
- Nucleotide interconversion: 54, 31
- Cell wall biosynthesis: 30, 20
- Lipopolysaccharide biosynthesis: 30, 12
- Folate metabolism: 25, 21
- Valine, leucine, and isoleucine metabolism: 24, 13
- Ubiquinone and other terpenoid-quinone biosynthesis: 24, 6
- Glycolysis/gluconeogenesis: 24, 34
- Starch and sucrose metabolism: 23, 33
- Arginine and proline metabolism: 21, 19
- Glycine, serine, alanine, and threonine metabolism: 20, 21
- Pentose phosphate pathway: 20, 22
- Aminosugar metabolism: 18, 37
- Peptide metabolism: 18, 4
- Fructose and mannose metabolism: 18, 26
- Citric acid cycle: 16, 17
- Methionine and cysteine metabolism: 16, 18
- Pyruvate metabolism: 15, 16
- NAD metabolism: 15, 13
- Histidine metabolism: 14, 14
- Vitamin B6 metabolism: 13, 9
- Phenylalanine metabolism: 13, 11
- Pentose and glucuronate interconversions: 12, 13
- Purine synthesis: 12, 12
- Vitamin B2 metabolism: 12, 11
- Pyrimidine synthesis: 12, 19
- Terpenoid backbone biosynthesis: 12, 8
- Reactions with no subsystem: 11, 3
- Vitamin B12 metabolism: 10, 4
- CoA synthesis: 10, 8
- Alanine and aspartate metabolism: 10, 13
- Tryptophan metabolism: 9, 7
- Pyrimidine catabolism: 9, 7
- Purine catabolism: 8, 8
- Plant polysaccharide degradation: 8, 6
- Lysine metabolism: 7, 4
- Urea cycle: 7, 4
- Thiamine metabolism: 7, 8
- Glutamate metabolism: 7, 11
- Propanoate metabolism: 6, 11
- Heme synthesis: 5, 1
- Galactose metabolism: 5, 43
- Inositol phosphate metabolism: 5, 5
- Tyrosine metabolism: 5, 8
- Nucleotide salvage pathway: 4, 3
- Biotin metabolism: 4, 8
- Glutathione metabolism: 4, 4
- Cholesterol metabolism: 4, 3
- Glyoxylate and dicarboxylate metabolism: 4, 4
- Drug metabolism: 4, 0
- Unassigned: 4, 8
- Bile acid metabolism: 3, 0
- Fatty acid oxidation: 3, 8
- Butanoate metabolism: 3, 5
- Sulfur metabolism: 3, 4
- ROS detoxification: 3, 9
- Aminobenzoate degradation: 2, 4
- Nucleotide sugar metabolism: 2, 4
- tRNA Charging: 2, 1
- Oxidative phosphorylation: 2, 0
- Others: 2, 3
- Phosphonate and phosphinate metabolism: 1, 1
- Beta-alanine metabolism: 1, 1
- Transport, extracellular: 1, 0
- Benzoate degradation: 1, 1
- Methane metabolism: 1, 3
- Tetrahydrobiopterin metabolism: 1, 1
- Miscellaneous: 1, 2
- Squalene and cholesterol synthesis: 1, 2
- Aminophosphonate metabolism: 1, 1
- Lipoate metabolism: 1, 1
- Bile acid synthesis: 1, 0